Organism: Eubacterium barkeri. Proteins placed by automatic annotation (unreviewed entries).

Member: phosphatidylglycerol--prolipoprotein diacylglyceryl transferase (EC 2.5.1.145). Genes: lgt (SAMN04488579_10261, A0A1H3BFG1)
  L-cysteinyl-[prolipoprotein] + a 1,2-diacyl-sn-glycero-3-phospho-(1'-sn-glycerol) = an S-1,2-diacyl-sn-glyceryl-L-cysteinyl-[prolipoprotein] + sn-glycerol 1-phosphate + H(+) [RHEA:56712]

Pathway: lipoprotein biosynthesis (diacylglyceryl transfer) (protein modification) in Eubacterium barkeri.
